Organism: Rhizopus microsporus ATCC 52813. Proteins placed by automatic annotation (unreviewed entries).

Other members. Genes: RHIMIDRAFT_240874 (A0A2G4SKS8)

Pathway: sphingolipid metabolism (lipid metabolism) in Rhizopus microsporus ATCC 52813.
